Organism: Sulfuricystis multivorans J5B, genome GCF_003966565.1 (Betaproteobacteria); 6 of 8 orthologous groups of one pathway present.

- UbiE, Ubiquinone/menaquinone biosynthesis C-methylase UbiE/MenG (COG2226): EL335_RS02975 (WP_172600011.1, 220 aa), EL335_RS03945 (WP_126444346.1, 246 aa), EL335_RS05595 (WP_126444907.1, 346 aa), EL335_RS07735 (WP_126445658.1, 243 aa), EL335_RS08840 (WP_126446062.1, 249 aa), EL335_RS11370 (WP_126446986.1, 275 aa), EL335_RS12575 (WP_126447426.1, 198 aa), EL335_RS12765 (WP_126447491.1, 243 aa)
- BioF, 7-keto-8-aminopelargonate synthetase (COG0156; EC 2.3.1.47): EL335_RS07575 (WP_126445599.1, 368 aa)
- BioA, Adenosylmethionine-8-amino-7-oxononanoate aminotransferase (COG0161; EC 2.6.1.62): EL335_RS07570 (WP_126445597.1, 424 aa)
- BioD, Dethiobiotin synthetase (COG0132; EC 6.3.3.3): EL335_RS07565 (WP_126445595.1, 209 aa)
- BioB, Biotin synthase (COG0502; EC 2.8.1.6): EL335_RS07560 (WP_126445593.1, 313 aa)
- BirA2, Biotin-protein ligase (COG0340; EC 6.3.4.15): EL335_RS00990 (WP_126443825.1, 254 aa)
Not found in this genome: CypX (COG2124), BioW (COG1424)

Pathway or system: Biotin biosynthesis.
